L-methionine biosynthesis via salvage pathway in Leptospira ryugenii

Class: Amino-acid biosynthesis. Proteins placed by automatic annotation (unreviewed entries).

Sub-pathway: L-methionine from S-methyl-5-thio-alpha-D-ribose 1-phosphate
Step 1 of 6: S-methyl-5-thioribose-1-phosphate isomerase (EC 5.3.1.23). Genes: mtnA (LPTSP4_33010, A0A2P2E4G0)
  5-(methylsulfanyl)-alpha-D-ribose 1-phosphate = 5-(methylsulfanyl)-D-ribulose 1-phosphate [RHEA:19989]
Step 2 of 6: methylthioribulose 1-phosphate dehydratase (EC 4.2.1.109). Genes: mtnB (LPTSP4_35170, A0A2P2E530)
  5-(methylsulfanyl)-D-ribulose 1-phosphate = 5-methylsulfanyl-2,3-dioxopentyl phosphate + H2O [RHEA:15549]
Step 3 of 6: acireductone synthase (EC 3.1.3.77). Genes: mtnC (LPTSP4_32810, A0A2P2E4E6)
  5-methylsulfanyl-2,3-dioxopentyl phosphate + H2O = 1,2-dihydroxy-5-(methylsulfanyl)pent-1-en-3-one + phosphate [RHEA:21700]
Step 5 of 6: acireductone dioxygenase (Ni(2+)-requiring) (EC 1.13.11.53); acireductone dioxygenase (Fe(2+)-requiring) (EC 1.13.11.54). Genes: mtnD (LPTSP4_11250, A0A2P2DYA2)
  1,2-dihydroxy-5-(methylsulfanyl)pent-1-en-3-one + O2 = 3-(methylsulfanyl)propanoate + CO + formate + 2 H(+) [RHEA:14161]
  1,2-dihydroxy-5-(methylsulfanyl)pent-1-en-3-one + O2 = 4-methylsulfanyl-2-oxobutanoate + formate + 2 H(+) [RHEA:24504]
